# Phytohormone action > signalling peptides > NCRP (non-cysteine-rich-peptide) category > IDL-peptide activity

Organism: Carica papaya
Source: MapMan bin assignment (PLAZA 5.0)

Phytohormone action > signalling peptides > NCRP (non-cysteine-rich-peptide) category > IDL-peptide activity > IDA/IDL-precursor polypeptide (2):
- Cpa.g.sc42.109
- Cpa.g.sc49.40

Phytohormone action > signalling peptides > NCRP (non-cysteine-rich-peptide) category > IDL-peptide activity > IDA/IDL-peptide receptor (HAESA) (1):
Cpa.g.sc7.1

Identifier: 11.10.1.5
Parent bin: Phytohormone action > signalling peptides > NCRP (non-cysteine-rich-peptide) category
Child terms with annotated genes: Phytohormone action > signalling peptides > NCRP (non-cysteine-rich-peptide) category > IDL-peptide activity > IDA/IDL-precursor polypeptide (2); Phytohormone action > signalling peptides > NCRP (non-cysteine-rich-peptide) category > IDL-peptide activity > IDA/IDL-peptide receptor (HAESA) (1)
